Threonine biosynthesis in Nostoc azollae 0708

Genome GCF_000196515.1 (Cyanobacteriota); 2 of 3 orthologous groups present.

- ThrB, Homoserine kinase (COG0083; EC 2.7.1.39): AAZO_RS13745 (WP_013191728.1, 303 aa)
- ThrC, Threonine synthase (COG0498; EC 4.2.3.1): AAZO_RS06025 (WP_013190568.1, 363 aa), AAZO_RS14125 (WP_013191784.1, 434 aa)
Not found in this genome: SrkA (COG2334)
